Tyrosine metabolism - Qingshengfaniella alkalisoli
KEGG pathway lit00350
Organism: Qingshengfaniella alkalisoli (Prokaryotes > Bacteria > Alphaproteobacteria > Qingshengfaniella)
The steps and any description are KEGG's general ones. This genome's genes are matched to them by orthology.
Class: Metabolism > Amino acid metabolism

[Reactions]
- L-Tyrosine <=> 3-(4-Hydroxyphenyl)pyruvate. L-Tyrosine + 2-Oxoglutarate <=> 3-(4-Hydroxyphenyl)pyruvate + L-Glutamate (R00734, EC 2.6.1.1, 2.6.1.9). Catalysed by aspartate aminotransferase: FPZ52_09430; aspartate aminotransferase: FPZ52_09920; histidinol-phosphate aminotransferase: FPZ52_01510.
- 5-Carboxymethyl-2-hydroxymuconate <=> 5-Carboxy-2-oxohept-3-enedioate (R04379, EC 5.3.3.10). Catalysed by 5-carboxymethyl-2-hydroxymuconate isomerase: FPZ52_14895.
- 3-Fumarylpyruvate => Pyruvate + Fumarate. 3-Fumarylpyruvate + H2O <=> Fumarate + Pyruvate (R01085, EC 3.7.1.20). Catalysed by fumarylpyruvate hydrolase: FPZ52_02700.
- 2,4-Dihydroxyhept-2-enedioate => Succinate semialdehyde. Succinate semialdehyde + Pyruvate <=> 2,4-Dihydroxyhept-2-enedioate (R01647, EC 4.1.2.52). Catalysed by 4-hydroxy-2-oxoheptanedioate aldolase: FPZ52_11455, FPZ52_13105.
- Succinate semialdehyde => Succinate. Succinate semialdehyde + NAD+ + H2O <=> Succinate + NADH + H+ (R00713, EC 1.2.1.16). Catalysed by succinate-semialdehyde dehydrogenase / glutarate-semialdehyde dehydrogenase: FPZ52_13110, FPZ52_15815, FPZ52_16555, FPZ52_16600.
- Succinate semialdehyde => Succinate. Succinate semialdehyde + NADP+ + H2O <=> Succinate + NADPH + H+ (R00714, EC 1.2.1.16, 1.2.1.79). Catalysed by succinate-semialdehyde dehydrogenase / glutarate-semialdehyde dehydrogenase: FPZ52_13110, FPZ52_15815, FPZ52_16555, FPZ52_16600.
- 3,4-Dihydroxyphenylethyleneglycol <=> 3,4-Dihydroxymandelaldehyde. 3,4-Dihydroxyphenylethyleneglycol + NAD+ <=> 3,4-Dihydroxymandelaldehyde + NADH + H+ (R04880, EC 1.1.1.1). Catalysed by S-(hydroxymethyl)glutathione dehydrogenase / alcohol dehydrogenase: FPZ52_09195.

[Compounds on the reference map, across all species]
Pyruvate; Succinate; L-Tyrosine; Fumarate; Phenol; Acetoacetate; Succinate semialdehyde; 3,4-Dihydroxy-L-phenylalanine; Tyramine; Hydroquinone; Homogentisate; L-Noradrenaline; 2,5-Dihydroxybenzoate; 4-Hydroxyphenylacetate; L-Adrenaline; 4-Coumarate; Dopaquinone; 4-Maleylacetoacetate; 3,5-Diiodo-L-tyrosine; 4-Fumarylacetoacetate; 3,4-Dihydroxyphenylacetate; 3-(4-Hydroxyphenyl)pyruvate; Maleic acid; L-Dopachrome; Thyroxine; Rosmarinate; Maleylpyruvate; N-Methyltyramine; Triiodothyronine; 3-Fumarylpyruvate; 3-Iodo-L-tyrosine; 2-Oxohept-3-enedioate; 4-Chlorophenylacetate; Dopamine; 4-Hydroxyphenylacetaldehyde; (R)-3-(4-Hydroxyphenyl)lactate; 3,4-Dihydroxyphenylacetaldehyde; 3-(3,4-Dihydroxyphenyl)pyruvate; 5-Carboxy-2-oxohept-3-enedioate; 5,6-Dihydroxyindole-2-carboxylate; 5-Carboxymethyl-2-hydroxymuconate; 3-Amino-3-(4-hydroxyphenyl)propanoate; 2-Hydroxy-5-carboxymethylmuconate semialdehyde; 4-(L-Alanin-3-yl)-2-hydroxy-cis,cis-muconate 6-semialdehyde; 5-(L-Alanin-3-yl)-2-hydroxy-cis,cis-muconate 6-semialdehyde; 4-Hydroxyphenylacetyl-CoA; 2-Hydroxy-3-(4-hydroxyphenyl)propenoate; 3,4-Dihydroxyphenylethyleneglycol; 3,4-Dihydroxymandelaldehyde; 5,6-Dihydroxyindole; Indole-5,6-quinone; 3,4-Dihydroxymandelate; 3-Methoxy-4-hydroxyphenylacetaldehyde; Homovanillate; 3-Methoxy-4-hydroxyphenylglycolaldehyde; 3-Methoxy-4-hydroxymandelate; Gentisate aldehyde; 3-Methoxytyramine; L-Metanephrine; L-Normetanephrine; 3-Hydroxyphenylacetate; 3-Methoxy-4-hydroxyphenylethyleneglycol; 4-Hydroxyphenylacetylglutamic acid; p-Hydroxyphenylacetylglycine; 2-Hydroxyhepta-2,4-dienedioate; 2-Carboxy-2,3-dihydro-5,6-dihydroxyindole; 4-Hydroxyphenylethanol; Salidroside; Stizolobate; Stizolobinate; Hordenine; 2,4-Dihydroxyhept-2-enedioate; 3,4-Dihydroxyphenylpropanoate; Cysteinyldopa; Phaeomelanin; Eumelanin; 5,6-Indolequinone-2-carboxylic acid; (R)-3-(3,4-Dihydroxyphenyl)lactate; Atromentin

[Related pathways]
- Citrate cycle (TCA cycle); Phenylalanine metabolism; Phenylalanine, tyrosine and tryptophan biosynthesis; Pyruvate metabolism; Butanoate metabolism
